Isopentenyl diphosphate biosynthesis via DXP pathway in Candidatus Hakubella thermalkaliphila

Class: Isoprenoid biosynthesis. Proteins placed by automatic annotation (unreviewed entries).

Sub-pathway: isopentenyl diphosphate from 1-deoxy-D-xylulose 5-phosphate
Step 2 of 6: 2-C-methyl-D-erythritol 4-phosphate cytidylyltransferase (EC 2.7.7.60). Genes: ispD (HKBW3S33_01072, A0A6V8QBQ5)
  2-C-methyl-D-erythritol 4-phosphate + CTP + H(+) = 4-CDP-2-C-methyl-D-erythritol + diphosphate [RHEA:13429]
Step 3 of 6: 4-(cytidine 5'-diphospho)-2-C-methyl-D-erythritol kinase (EC 2.7.1.148). Genes: ispE (HKBW3S33_00293, A0A6V8P2U5), ispE (HKBW3S34_00011, A0A6V8P9U4)
  4-CDP-2-C-methyl-D-erythritol + ATP = 4-CDP-2-C-methyl-D-erythritol 2-phosphate + ADP + H(+) [RHEA:18437]
Step 4 of 6: 2-C-methyl-D-erythritol 2,4-cyclodiphosphate synthase (EC 4.6.1.12). Genes: ispF (HKBW3S33_01071, A0A6V8PQL5)
  4-CDP-2-C-methyl-D-erythritol 2-phosphate = 2-C-methyl-D-erythritol 2,4-cyclic diphosphate + CMP [RHEA:23864]
Step 5 of 6: (E)-4-hydroxy-3-methylbut-2-enyl-diphosphate synthase (flavodoxin) (EC 1.17.7.3). Genes: ispG (HKBW3S34_01490, A0A6V8NWB6)
  (2E)-4-hydroxy-3-methylbut-2-enyl diphosphate + oxidized [flavodoxin] + H2O + 2 H(+) = 2-C-methyl-D-erythritol 2,4-cyclic diphosphate + reduced [flavodoxin] [RHEA:43604]
Step 6 of 6: 4-hydroxy-3-methylbut-2-enyl diphosphate reductase (EC 1.17.7.4). Genes: ispH (HKBW3S34_01180, A0A6V8PV62)
  dimethylallyl diphosphate + 2 oxidized [2Fe-2S]-[ferredoxin] + H2O = (2E)-4-hydroxy-3-methylbut-2-enyl diphosphate + 2 reduced [2Fe-2S]-[ferredoxin] + 2 H(+) [RHEA:24825]
  isopentenyl diphosphate + 2 oxidized [2Fe-2S]-[ferredoxin] + H2O = (2E)-4-hydroxy-3-methylbut-2-enyl diphosphate + 2 reduced [2Fe-2S]-[ferredoxin] + 2 H(+) [RHEA:24488]
